Histidine metabolism in Clostridium acetireducens DSM 10703
Subsystem of EMBL GEMs Clostridium acetireducens DSM 10703, a genome-scale metabolic model of Clostridium acetireducens DSM 10703. It holds 10 reactions and 9 genes.
The model file names no subsystems; reactions are grouped by the subsystem or pathway that their identifiers have in BiGG, VMH, KEGG or MetaCyc, so a group may be only a fragment of its pathway.

1. Phosphoribosylpyrophosphate synthetase (PRPPS), EC 2.7.6.1
   ATP + Alpha-D-Ribose 5-phosphate <-> AMP + H+ + 5-Phospho-alpha-D-ribose 1-diphosphate  (cytosol)
   Genes: WP_070109867.1

2. ATP phosphoribosyltransferase (ATPPRT), EC 2.4.2.17
   ATP + 5-Phospho-alpha-D-ribose 1-diphosphate -> Diphosphate + 1-(5-Phosphoribosyl)-ATP  (cytosol)
   Genes: WP_070110773.1

3. Phosphoribosyl-ATP pyrophosphatase (PRATPP), EC 3.6.1.31
   H2O + 1-(5-Phosphoribosyl)-ATP -> H+ + Diphosphate + 1-(5-Phosphoribosyl)-AMP  (cytosol)
   Genes: WP_070110780.1

4. Phosphoribosyl-AMP cyclohydrolase (PRAMPC), EC 3.5.4.19
   H2O + 1-(5-Phosphoribosyl)-AMP -> 1-(5-Phosphoribosyl)-5-[(5-phosphoribosylamino)methylideneamino]imidazole-4-carboxamide  (cytosol)
   Genes: WP_070110779.1

5. 1-(5-phosphoribosyl)-5-[(5-phosphoribosylamino)methylideneamino)imidazole-4-carboxamide isomerase (PRMICI), EC 5.3.1.16
   1-(5-Phosphoribosyl)-5-[(5-phosphoribosylamino)methylideneamino]imidazole-4-carboxamide <-> 5-[(5-phospho-1-deoxyribulos-1-ylamino)methylideneamino]-1-(5-phosphoribosyl)imidazole-4-carboxamide  (cytosol)
   Genes: WP_070110777.1

6. Imidazole-glycerol-3-phosphate synthase (IG3PS), EC 4.1.3.-
   L-Glutamine + 5-[(5-phospho-1-deoxyribulos-1-ylamino)methylideneamino]-1-(5-phosphoribosyl)imidazole-4-carboxamide -> 5-Amino-1-(5-Phospho-D-ribosyl)imidazole-4-carboxamide + D-erythro-1-(Imidazol-4-yl)glycerol 3-phosphate + L-Glutamate + H+  (cytosol)

7. Imidazoleglycerol-phosphate dehydratase (IGPDH), EC 4.2.1.19
   D-erythro-1-(Imidazol-4-yl)glycerol 3-phosphate -> H2O + 3-(Imidazol-4-yl)-2-oxopropyl phosphate  (cytosol)
   Genes: WP_070110776.1

8. Histidinol-phosphate transaminase (HSTPT), EC 2.6.1.9
   L-Glutamate + 3-(Imidazol-4-yl)-2-oxopropyl phosphate -> 2-Oxoglutarate + L-Histidinol phosphate  (cytosol)
   Genes: WP_084027602.1

9. Histidinol-phosphatase (HISTP), EC 3.1.3.15
   H2O + L-Histidinol phosphate -> L-Histidinol + Phosphate  (cytosol)
   Genes: WP_070110782.1

10. Histidinol dehydrogenase (HISTD), EC 1.1.1.23
   H2O + L-Histidinol + 2 NAD+ -> 3 H+ + L-Histidine + 2 NADH  (cytosol)
   Genes: WP_070110774.1

Genes: WP_070110773.1, WP_070110774.1, WP_070110782.1, WP_084027602.1, WP_070110776.1, WP_070110779.1, WP_070110780.1, WP_070110777.1, WP_070109867.1